Fatty acid synthesis in Fibrella aestuarina BUZ 2
Subsystem of EMBL GEMs Fibrella aestuarina BUZ 2, a genome-scale metabolic model of Fibrella aestuarina BUZ 2. It holds 4 reactions and 2 genes.
The model file names no subsystems; reactions are grouped by the subsystem or pathway that their identifiers have in BiGG, VMH, KEGG or MetaCyc, so a group may be only a fragment of its pathway.

1. Fatty acid biosynthesis (n-C20:0) (FASC200ACP)
   3 H+ + Malonyl-[acyl-carrier protein] + 2 NADPH + Octadecanoyl-ACP (n-C18:0ACP) → Acyl carrier protein + CO2 + H2O + 2 NADP+ + Eicosanoyl-ACP (n-C20:0)  (cytosol)

2. B-ketoacyl synthetase (octadecanoate) (KAS13), EC 2.3.1.41
   Acetyl-CoA + 23 H+ + 8 Malonyl-CoA + 16 NADPH → 8 CO2 + 9 CoA + 7 H2O + 16 NADP+ + Octadecanoate (n-C18:0)  (cytosol)
   Genes: WP_015330059.1 and WP_015334029.1

3. B-ketoacyl synthetase (n-C18:1) (KAS17)
   Acetyl-CoA + 22 H+ + 8 Malonyl-CoA + 15 NADPH → 8 CO2 + 9 CoA + 7 H2O + 15 NADP+ + Octadecenoate (n-C18:1)  (cytosol)
   Genes: WP_015330059.1 and WP_015334029.1

4. B-ketoacyl synthetase (n-C16:1) (KAS7)
   Acetyl-CoA + 19 H+ + 7 Malonyl-CoA + 13 NADPH → 7 CO2 + 8 CoA + 6 H2O + Hexadecenoate (n-C16:1) + 13 NADP+  (cytosol)
   Genes: WP_015330059.1 and WP_015334029.1